Fatty acid biosynthesis in [Borrelia] maritima

Class: Lipid metabolism. Proteins placed by automatic annotation (unreviewed entries).

Other members. Genes: acpP (DB723_03540, A0A5J6WFD5)
